Gut microbiome atlas model msp_0057: Sulfur metabolism
Organism: Roseburia sp. CAG:45 & sp. 2789STDY5608886 (metagenomic species pangenome msp_0057)
7 reactions.
The model file names no subsystems; reactions are grouped by the subsystem or pathway that their identifiers have in BiGG, VMH, KEGG or MetaCyc, so a group may be only a fragment of its pathway.

1. 3'-Phospho-5'-adenylyl sulfate 3'(2')-phosphohydrolase (rxn00360), EC 3.1.3.7
   H2O + 3-phosphoadenylylsulfate -> Phosphate + H+ + APS  (cytosol)

2. AMP,sulfite:(FAD) oxidoreductase (rxn11934), EC 1.8.99.2
   APS + FADH2 -> FAD + AMP + Sulfite  (cytosol)

3. hydrogen-sulfide:NADP+ oxidoreductase (rxn00623), EC 1.8.1.2, 1.8.2.2
   3 NADPH + 4 H+ + Sulfite -> 3 H2O + 3 NADP + H2S  (cytosol)

4. thiosulfate:cyanide sulfurtranserase (rxn01416), EC 2.8.1.1
   Sulfite + Thiocyanate -> HCN + H2S2O3  (cytosol)

5. Hydrogen-sulfide:ferredoxin oxidoreductase (rxn14057), EC 1.8.7.1
   6 H+ + Sulfite + 6 Reducedferredoxin -> 3 H2O + H2S + 6 Oxidizedferredoxin  (cytosol)

6. Sulfur:oxygen oxidoreductase (rxn00565), EC 1.13.11.18
   H2O + O2 + S -> H+ + Sulfite  (cytosol)

7. adenosine 3',5'-bisphosphate,sulfite:oxidized-thioredoxin oxidoreductase (rxn05239), EC 1.8.4.8
   3-phosphoadenylylsulfate + trdrd -> Adenosine 3-5-bisphosphate + Sulfite + trdox  (cytosol)